Phenylalanine, tyrosine and tryptophan biosynthesis - Tsuneonella flava
KEGG pathway tfv00400
Organism: Tsuneonella flava (Prokaryotes > Bacteria > Alphaproteobacteria > Tsuneonella)
The steps and any description are KEGG's general ones. This genome's genes are matched to them by orthology.
Class: Metabolism > Amino acid metabolism

Shikimate pathway, phosphoenolpyruvate + erythrose-4P => chorismate (module M00022, complete in this genome):
(1) Phosphoenolpyruvate + D-Erythrose 4-phosphate => 2-Dehydro-3-deoxy-D-arabino-heptonate 7-phosphate. Phosphoenolpyruvate + D-Erythrose 4-phosphate + H2O <=> 2-Dehydro-3-deoxy-D-arabino-heptonate 7-phosphate + Orthophosphate (R01826, EC 2.5.1.54). Catalysed by 3-deoxy-7-phosphoheptulonate synthase: IDJ81_12805.
(2) 2-Dehydro-3-deoxy-D-arabino-heptonate 7-phosphate => 3-Dehydroquinate. 2-Dehydro-3-deoxy-D-arabino-heptonate 7-phosphate <=> 3-Dehydroquinate + Orthophosphate (R03083, EC 4.2.3.4). Catalysed by 3-dehydroquinate synthase: IDJ81_12560.
(3) 3-Dehydroquinate <=> 3-Dehydroshikimate. 3-Dehydroquinate <=> 3-Dehydroshikimate + H2O (R03084, EC 4.2.1.10). Catalysed by 3-dehydroquinate dehydratase II: aroQ (IDJ81_05335).
(4) 3-Dehydroshikimate <=> Shikimate. Shikimate + NADP+ <=> 3-Dehydroshikimate + NADPH + H+ (R02413, EC 1.1.1.25). Catalysed by shikimate dehydrogenase: aroE (IDJ81_02730).
(5) Shikimate => Shikimate 3-phosphate. ATP + Shikimate <=> ADP + Shikimate 3-phosphate (R02412, EC 2.7.1.71). Catalysed by shikimate kinase: IDJ81_12555.
(6) Shikimate 3-phosphate <=> 5-O-(1-Carboxyvinyl)-3-phosphoshikimate. Phosphoenolpyruvate + Shikimate 3-phosphate <=> Orthophosphate + 5-O-(1-Carboxyvinyl)-3-phosphoshikimate (R03460, EC 2.5.1.19). Catalysed by 3-phosphoshikimate 1-carboxyvinyltransferase: aroA (IDJ81_10225).
(7) 5-O-(1-Carboxyvinyl)-3-phosphoshikimate => Chorismate. 5-O-(1-Carboxyvinyl)-3-phosphoshikimate <=> Chorismate + Orthophosphate (R01714, EC 4.2.3.5). Catalysed by chorismate synthase: aroC (IDJ81_15205).

Tryptophan biosynthesis, chorismate => tryptophan (module M00023, complete in this genome):
(1) Chorismate => Anthranilate. Chorismate + Ammonia <=> Anthranilate + Pyruvate + H2O (R00985, EC 4.1.3.27). Catalysed by anthranilate synthase component I: trpE (IDJ81_11170); anthranilate synthase component II: IDJ81_11185. Alternatively: Chorismate + L-Glutamine <=> Anthranilate + Pyruvate + L-Glutamate (R00986, EC 4.1.3.27). Catalysed by anthranilate synthase component I: trpE; anthranilate synthase component II: IDJ81_11185.
(2) Anthranilate <=> N-(5-Phospho-D-ribosyl)anthranilate. N-(5-Phospho-D-ribosyl)anthranilate + Diphosphate <=> Anthranilate + 5-Phospho-alpha-D-ribose 1-diphosphate (R01073, EC 2.4.2.18). Catalysed by anthranilate phosphoribosyltransferase: trpD (IDJ81_11190).
(3) N-(5-Phospho-D-ribosyl)anthranilate <=> 1-(2-Carboxyphenylamino)-1-deoxy-D-ribulose 5-phosphate (R03509, EC 5.3.1.24). Catalysed by phosphoribosylanthranilate isomerase: IDJ81_10100.
(4) 1-(2-Carboxyphenylamino)-1-deoxy-D-ribulose 5-phosphate <=> Indoleglycerol phosphate. 1-(2-Carboxyphenylamino)-1-deoxy-D-ribulose 5-phosphate <=> Indoleglycerol phosphate + CO2 + H2O (R03508, EC 4.1.1.48). Catalysed by indole-3-glycerol phosphate synthase: trpC (IDJ81_11195).
(5) Indoleglycerol phosphate <=> L-Tryptophan. L-Serine + Indoleglycerol phosphate <=> L-Tryptophan + D-Glyceraldehyde 3-phosphate + H2O (R02722, EC 4.2.1.20). Catalysed by tryptophan synthase alpha chain: IDJ81_10085; tryptophan synthase beta chain: trpB (IDJ81_10090).

Phenylalanine biosynthesis, chorismate => phenylpyruvate => phenylalanine (module M00024, complete in this genome):
(1) Chorismate <=> Prephenate (R01715, EC 5.4.99.5). Catalysed by chorismate mutase: IDJ81_08435.
(2) Prephenate => Phenylpyruvate. Prephenate <=> Phenylpyruvate + H2O + CO2 (R01373, EC 4.2.1.51). Catalysed by prephenate dehydratase: IDJ81_13900.
(3) Phenylpyruvate <=> L-Phenylalanine. L-Phenylalanine + 2-Oxoglutarate <=> Phenylpyruvate + L-Glutamate (R00694, EC 2.6.1.57, 2.6.1.9). Catalysed by histidinol-phosphate aminotransferase: IDJ81_06480; aromatic-amino-acid transaminase: IDJ81_00875.

Tyrosine biosynthesis, chorismate => arogenate => tyrosine (module M00040, complete in this genome):
(1) Chorismate <=> Prephenate. Reaction R01715 (IDJ81_08435), as in step 1 of module M00024.
(2) Prephenate => L-Arogenate. Oxaloacetate + L-Arogenate <=> L-Aspartate + Prephenate (R01731, EC 2.6.1.57). Catalysed by aromatic-amino-acid transaminase: IDJ81_00875.
(3) L-Arogenate => L-Tyrosine. L-Arogenate + NAD+ <=> L-Tyrosine + CO2 + NADH + H+ (R00732, EC 1.3.1.43). Catalysed by cyclohexadieny/prephenate dehydrogenase: IDJ81_06475.

Tyrosine biosynthesis, chorismate => HPP => tyrosine (module M00025, partly present):
(1) Chorismate <=> Prephenate. Reaction R01715 (IDJ81_08435), as in step 1 of module M00024.
(2) Prephenate <=> 3-(4-Hydroxyphenyl)pyruvate. Prephenate + NAD+ <=> 3-(4-Hydroxyphenyl)pyruvate + CO2 + NADH + H+ (R01728, EC 1.3.1.12). Catalysed by cyclohexadieny/prephenate dehydrogenase: IDJ81_06475.
(3) 3-(4-Hydroxyphenyl)pyruvate <=> L-Tyrosine. L-Tyrosine + 2-Oxoglutarate <=> 3-(4-Hydroxyphenyl)pyruvate + L-Glutamate (R00734, EC 2.6.1.57, 2.6.1.9). Catalysed by histidinol-phosphate aminotransferase: IDJ81_06480; aromatic-amino-acid transaminase: IDJ81_00875.

Further reactions:
L-Arogenate => L-Phenylalanine. L-Arogenate <=> L-Phenylalanine + H2O + CO2 (R00691, EC 4.2.1.51). Catalysed by prephenate dehydratase: IDJ81_13900.
Indoleglycerol phosphate <=> Indole. Indoleglycerol phosphate <=> Indole + D-Glyceraldehyde 3-phosphate (R02340, EC 4.2.1.20). Catalysed by tryptophan synthase alpha chain: IDJ81_10085; tryptophan synthase beta chain: trpB.
Indole => L-Tryptophan. L-Serine + Indole <=> L-Tryptophan + H2O (R00674, EC 4.2.1.20). Catalysed by tryptophan synthase alpha chain: IDJ81_10085; tryptophan synthase beta chain: trpB.
L-Phenylalanine => L-Tyrosine. Tetrahydrobiopterin + L-Phenylalanine + Oxygen <=> Dihydrobiopterin + L-Tyrosine + H2O (R01795, EC 1.14.16.1). Catalysed by phenylalanine-4-hydroxylase: IDJ81_01945.

Modules complete in this genome:
Shikimate pathway, phosphoenolpyruvate + erythrose-4P => chorismate (M00022)
Tryptophan biosynthesis, chorismate => tryptophan (M00023)
Phenylalanine biosynthesis, chorismate => phenylpyruvate => phenylalanine (M00024)
Tyrosine biosynthesis, chorismate => arogenate => tyrosine (M00040)
